Organism: Roseovarius albus. Proteins placed by automatic annotation (unreviewed entries).

Sub-pathway: 7,8-dihydrofolate from 2-amino-4-hydroxy-6-hydroxymethyl-7,8-dihydropteridine diphosphate and 4-aminobenzoate
Step 1 of 2: dihydropteroate synthase (EC 2.5.1.15). Genes: folP (ROA7450_02528, A0A1X6ZG33)
  (7,8-dihydropterin-6-yl)methyl diphosphate + 4-aminobenzoate = 7,8-dihydropteroate + diphosphate [RHEA:19949]
Step 2 of 2: tetrahydrofolate synthase (EC 6.3.2.17). Genes: fgs (ROA7450_00613, A0A1X6YEZ0)
  (6S)-5,6,7,8-tetrahydrofolyl-(gamma-L-Glu)(n) + L-glutamate + ATP = (6S)-5,6,7,8-tetrahydrofolyl-(gamma-L-Glu)(n+1) + ADP + phosphate + H(+) [RHEA:10580]

Sub-pathway: 5,6,7,8-tetrahydrofolate from 7,8-dihydrofolate
Step 1 of 1: dihydrofolate reductase (EC 1.5.1.3). Genes: folA (ROA7450_02304, A0A1X6ZC69)
  (6S)-5,6,7,8-tetrahydrofolate + NADP(+) = 7,8-dihydrofolate + NADPH + H(+) [RHEA:15009]

Not placed at a step:
Other members. Genes: folK (ROA7450_00878, A0A1X6YIQ6)

Pathway: tetrahydrofolate biosynthesis (cofactor biosynthesis) in Roseovarius albus.
